Glycine biosynthesis in Sulfuracidifex metallicus DSM 6482 = JCM 9184

Class: Amino-acid biosynthesis. Proteins placed by automatic annotation (unreviewed entries).

Other members. Genes: glyA (GC250_11730, A0A6A9QM39)
